Cationic antimicrobial peptide (CAMP) resistance - Elusimicrobium minutum
KEGG pathway emi01503
Organism: Elusimicrobium minutum (Prokaryotes > Bacteria > Elusimicrobiota > Elusimicrobium)
Derived from the reference map by orthology, which does not show that the pathway is active here.
Class: Human Diseases > Drug resistance: antimicrobial

## Interactions and regulation (reference wiring, genes placed by orthology)
- Emin_0121 [acrA] binds Emin_0122 [acrB].
- The complex of Emin_0121 [acrA] + Emin_0122 [acrB] binds Emin_0120 [tolC] group (Emin_0120 [tolC], Emin_1027 [tolC], Emin_1042 [tolC], Emin_1177 [tolC]).
- Emin_0078 [lpxA] activates KDO2-lipid A.

## Genes
- Emin_0232: N-acetylmuramoyl-L-alanine amidase [K01448; EC 3.5.1.28]
- Emin_1374: N-Acetylmuramoyl-L-alanine amidase [K01448; EC 3.5.1.28]
- Emin_0121: Efflux transporter, RND family, MFP subunit [K03585]
- Emin_0122: The hydrophobe/amphiphile Efflux-1 (HAE1) Family [K18138]
- Emin_0120: Outer membrane efflux protein [K12340]
- Emin_1027: Outer membrane efflux protein [K12340]
- Emin_1042: ABC transporter related [K12340]
- Emin_1177: Outer membrane efflux protein [K12340]
- Emin_0078: Acyl-(acyl-carrier-protein)/UDP-N-acetylglucosamine O-acyltransferase [K00677; EC 2.3.1.129]
